A KEGG organism pathway
Organism: Pseudomonas piscis (Prokaryotes > Bacteria > other Gammaproteobacteria > Pseudomonas)
The steps and any description are KEGG's general ones. This genome's genes are matched to them by orthology.

Reaction sequence 1 (genes listed for only part of it)
Step 1: GTP => Formamidopyrimidine nucleoside triphosphate. GTP + H2O <=> Formamidopyrimidine nucleoside triphosphate (R00428, EC 3.5.4.16). Catalysed by GTP cyclohydrolase IA: folE (QL104_04795), folE (QL104_22595); GTP cyclohydrolase IB: folE2 (QL104_31290).
Step 2: Formamidopyrimidine nucleoside triphosphate => 2,5-Diaminopyrimidine nucleoside triphosphate. Formamidopyrimidine nucleoside triphosphate + H2O <=> 2,5-Diaminopyrimidine nucleoside triphosphate + Formate (R05046, EC 3.5.4.16). Catalysed by GTP cyclohydrolase IA: folE; GTP cyclohydrolase IB: folE2.
Step 3: 2,5-Diaminopyrimidine nucleoside triphosphate <=> 2,5-Diamino-6-(5'-triphosphoryl-3',4'-trihydroxy-2'-oxopentyl)-amino-4-oxopyrimidine (R05048, EC 3.5.4.16). Catalysed by GTP cyclohydrolase IA: folE; GTP cyclohydrolase IB: folE2.
Step 4: 2,5-Diamino-6-(5'-triphosphoryl-3',4'-trihydroxy-2'-oxopentyl)-amino-4-oxopyrimidine => 7,8-Dihydroneopterin 3'-triphosphate. 7,8-Dihydroneopterin 3'-triphosphate + H2O <=> 2,5-Diamino-6-(5'-triphosphoryl-3',4'-trihydroxy-2'-oxopentyl)-amino-4-oxopyrimidine (R04639, EC 3.5.4.16). Catalysed by GTP cyclohydrolase IA: folE; GTP cyclohydrolase IB: folE2.
Step 5: 7,8-Dihydroneopterin 3'-triphosphate => Dihydroneopterin phosphate. Reaction R04638. No gene is listed for this step.
Step 6: Dihydroneopterin phosphate => 7,8-Dihydroneopterin. Reaction R04621. No gene is listed for this step.
* Alternative to steps 5-6: 7,8-Dihydroneopterin 3'-triphosphate => 7,8-Dihydroneopterin. 7,8-Dihydroneopterin 3'-triphosphate + 3 H2O <=> 7,8-Dihydroneopterin + 3 Orthophosphate (R04620, EC 3.1.3.1). Catalysed by alkaline phosphatase D: QL104_04350.
Step 7: 7,8-Dihydroneopterin => 6-(Hydroxymethyl)-7,8-dihydropterin. 7,8-Dihydroneopterin <=> Glycolaldehyde + 6-(Hydroxymethyl)-7,8-dihydropterin (R03504, EC 4.1.2.25). Catalysed by 7,8-dihydroneopterin aldolase/epimerase/oxygenase: folB (QL104_28640).
Step 8: 6-(Hydroxymethyl)-7,8-dihydropterin => 6-Hydroxymethyl-7,8-dihydropterin diphosphate. ATP + 6-(Hydroxymethyl)-7,8-dihydropterin <=> AMP + 6-Hydroxymethyl-7,8-dihydropterin diphosphate (R03503, EC 2.7.6.3). Catalysed by 2-amino-4-hydroxy-6-hydroxymethyldihydropteridine diphosphokinase: folK (QL104_26855), folK (QL104_28635).
Step 9: From the product of step 7: 6-(Hydroxymethyl)-7,8-dihydropterin => Dihydropteroate. 6-(Hydroxymethyl)-7,8-dihydropterin + 4-Aminobenzoate <=> Dihydropteroate + H2O (R03066, EC 2.5.1.15). Catalysed by dihydropteroate synthase: folP (QL104_04185).
Step 10: From the product of step 8: 6-Hydroxymethyl-7,8-dihydropterin diphosphate => Dihydropteroate. 6-Hydroxymethyl-7,8-dihydropterin diphosphate + 4-Aminobenzoate <=> Diphosphate + Dihydropteroate (R03067, EC 2.5.1.15). Catalysed by dihydropteroate synthase: folP.
Step 11: Dihydropteroate => Dihydrofolate. ATP + Dihydropteroate + L-Glutamate <=> ADP + Orthophosphate + Dihydrofolate (R02237, EC 6.3.2.12, 6.3.2.17). Catalysed by dihydrofolate synthase / folylpolyglutamate synthase: folC (QL104_10905).
Step 12: Dihydrofolate <=> Tetrahydrofolate. Tetrahydrofolate + NAD+ <=> Dihydrofolate + NADH + H+ (R00936, EC 1.5.1.3). Catalysed by dihydrofolate reductase: QL104_29740; dihydromonapterin reductase / dihydrofolate reductase: folM (QL104_04800). Alternatively: Tetrahydrofolate + NADP+ <=> Dihydrofolate + NADPH + H+ (R00939, EC 1.5.1.3). Catalysed by dihydrofolate reductase: QL104_29740; dihydromonapterin reductase / dihydrofolate reductase: folM.

Reaction sequence 2
Step 1: GTP => Formamidopyrimidine nucleoside triphosphate. Reaction R00428 (folE, folE2), as in step 1 of reaction sequence 1.
Step 2: Formamidopyrimidine nucleoside triphosphate => 2,5-Diaminopyrimidine nucleoside triphosphate. Reaction R05046 (folE, folE2), as in step 2 of reaction sequence 1.
Step 3: 2,5-Diaminopyrimidine nucleoside triphosphate => 2,5-Diamino-6-(5'-triphosphoryl-3',4'-trihydroxy-2'-oxopentyl)-amino-4-oxopyrimidine. Reaction R05048 (folE, folE2), as in step 3 of reaction sequence 1.
Step 4: 2,5-Diamino-6-(5'-triphosphoryl-3',4'-trihydroxy-2'-oxopentyl)-amino-4-oxopyrimidine => 7,8-Dihydroneopterin 3'-triphosphate. Reaction R04639 (folE, folE2), as in step 4 of reaction sequence 1.
Step 5: 7,8-Dihydroneopterin 3'-triphosphate => 6-Carboxy-5,6,7,8-tetrahydropterin. 7,8-Dihydroneopterin 3'-triphosphate + H2O <=> 6-Carboxy-5,6,7,8-tetrahydropterin + Acetaldehyde + Triphosphate (R09959, EC 4.1.2.50). Catalysed by 6-pyruvoyltetrahydropterin/6-carboxytetrahydropterin synthase: queD (QL104_20995).
Step 6: 6-Carboxy-5,6,7,8-tetrahydropterin => 7-Carboxy-7-carbaguanine. 6-Carboxy-5,6,7,8-tetrahydropterin <=> 7-Carboxy-7-carbaguanine + Ammonia (R10002, EC 4.3.99.3). Catalysed by 7-carboxy-7-deazaguanine synthase: queE (QL104_24295).
Step 7: 7-Carboxy-7-carbaguanine => 7-Cyano-7-carbaguanine. 2 ATP + Ammonia + 7-Carboxy-7-carbaguanine <=> 2 AMP + 2 Diphosphate + 7-Cyano-7-carbaguanine (R09978, EC 6.3.4.20). Catalysed by 7-cyano-7-deazaguanine synthase: queC (QL104_24290), queC (QL104_25745).
Step 8: 7-Cyano-7-carbaguanine => 7-Aminomethyl-7-carbaguanine. 7-Aminomethyl-7-carbaguanine + 2 NADP+ <=> 7-Cyano-7-carbaguanine + 2 NADPH + 2 H+ (R07605, EC 1.7.1.13). Catalysed by 7-cyano-7-deazaguanine reductase: queF (QL104_10375).

Reaction sequence 3
Step 1: GTP => (8S)-3',8-Cyclo-7,8-dihydroguanosine 5'-triphosphate. GTP + S-Adenosyl-L-methionine + Reduced acceptor <=> (8S)-3',8-Cyclo-7,8-dihydroguanosine 5'-triphosphate + 5'-Deoxyadenosine + L-Methionine + Acceptor (R09394, EC 4.1.99.22). Catalysed by GTP 3',8-cyclase: QL104_09475, moaA (QL104_14455), moaA (QL104_19645).
Step 2: (8S)-3',8-Cyclo-7,8-dihydroguanosine 5'-triphosphate => Precursor Z. (8S)-3',8-Cyclo-7,8-dihydroguanosine 5'-triphosphate + H2O <=> Precursor Z + Diphosphate (R11372, EC 4.6.1.17). Catalysed by cyclic pyranopterin monophosphate synthase: moaC (QL104_05205), moaC (QL104_19635).
Step 3: Precursor Z => Molybdopterin. Precursor Z + 2 Thiocarboxy-[sulfur-carrier protein] <=> Molybdopterin + 2 Sulfur-carrier protein (R09395, EC 2.8.1.12). Catalysed by molybdopterin synthase catalytic subunit: moaE (QL104_05215), moaE (QL104_19625).
Step 4: Molybdopterin => Adenylated molybdopterin. ATP + Molybdopterin <=> Diphosphate + Adenylated molybdopterin (R09726, EC 2.7.7.75). Catalysed by molybdopterin adenylyltransferase: moaB (QL104_14380), moaB (QL104_19605), moaB (QL104_21855).
Step 5: Adenylated molybdopterin => Molybdoenzyme molybdenum cofactor. Adenylated molybdopterin + Molybdate <=> Molybdoenzyme molybdenum cofactor + AMP + H2O (R09735, EC 2.10.1.1). Catalysed by molybdopterin molybdotransferase: QL104_14385, QL104_19600, QL104_21850.

Further reactions
* GTP => 2,5-Diamino-6-(5-phospho-D-ribosylamino)pyrimidin-4(3H)-one. GTP + 4 H2O <=> Formate + 2,5-Diamino-6-(5-phospho-D-ribosylamino)pyrimidin-4(3H)-one + 2 Orthophosphate (R00425, EC 3.5.4.25). Catalysed by GTP cyclohydrolase II: ribA (QL104_27930); 3,4-dihydroxy 2-butanone 4-phosphate synthase / GTP cyclohydrolase II: ribBA (QL104_27960).
* 7,8-Dihydroneopterin 3'-triphosphate => 6-Pyruvoyltetrahydropterin. 7,8-Dihydroneopterin 3'-triphosphate <=> 6-Pyruvoyltetrahydropterin + Triphosphate (R04286, EC 4.2.3.12). Catalysed by 6-pyruvoyltetrahydropterin/6-carboxytetrahydropterin synthase: queD.
* 7,8-Dihydroneopterin 3'-triphosphate <=> 7,8-Dihydromonapterin 3'-triphosphate (R11082, EC 5.1.99.7). Catalysed by D-erythro-7,8-dihydroneopterin triphosphate epimerase: folX (QL104_04790).
* 7,8-Dihydroneopterin => 7,8-Dihydroxanthopterin. 7,8-Dihydroneopterin + Oxygen <=> 7,8-Dihydroxanthopterin + Formate + Glycolaldehyde (R11037, EC 1.13.11.81). Catalysed by 7,8-dihydroneopterin aldolase/epimerase/oxygenase: folB.
* 7,8-Dihydroneopterin <=> 7,8-Dihydromonapterin (R11073, EC 5.1.99.8). Catalysed by 7,8-dihydroneopterin aldolase/epimerase/oxygenase: folB.
* 7,8-Dihydromonapterin => 5,6,7,8-Tetrahydromonapterin. 5,6,7,8-Tetrahydromonapterin + NADP+ <=> 7,8-Dihydromonapterin + NADPH + H+ (R11019, EC 1.5.1.50). Catalysed by dihydromonapterin reductase / dihydrofolate reductase: folM.
* Dihydrofolate <=> Folate. Dihydrofolate + NAD+ <=> Folate + NADH + H+ (R02235, EC 1.5.1.3). Catalysed by dihydrofolate reductase: QL104_29740.
* Folate => Tetrahydrofolate. Tetrahydrofolate + 2 NAD+ <=> Folate + 2 NADH + 2 H+ (R00937, EC 1.5.1.3). Catalysed by dihydrofolate reductase: QL104_29740.
* Tetrahydrofolate <=> THF-L-glutamate. ATP + Tetrahydrofolate + L-Glutamate <=> ADP + Orthophosphate + THF-L-glutamate (R00942, EC 6.3.2.17). Catalysed by dihydrofolate synthase / folylpolyglutamate synthase: folC.
* Folate => Tetrahydrofolate. Tetrahydrofolate + 2 NADP+ <=> Folate + 2 NADPH + 2 H+ (R00940, EC 1.5.1.3). Catalysed by dihydrofolate reductase: QL104_29740.
* Dihydrofolate <=> Folate. Dihydrofolate + NADP+ <=> Folate + NADPH + H+ (R02236, EC 1.5.1.3). Catalysed by dihydrofolate reductase: QL104_29740.
* Tetrahydrobiopterin => 4a-Hydroxytetrahydrobiopterin. L-Phenylalanine + Tetrahydrobiopterin + Oxygen <=> L-Tyrosine + 4a-Hydroxytetrahydrobiopterin (R07211, EC 1.14.16.1). Catalysed by phenylalanine-4-hydroxylase: phhA (QL104_08390).
* 4a-Hydroxytetrahydrobiopterin => Dihydrobiopterin. 4a-Hydroxytetrahydrobiopterin <=> Dihydrobiopterin + H2O (R04734, EC 4.2.1.96). Catalysed by 4a-hydroxytetrahydrobiopterin dehydratase: QL104_08385.
* 7,8-Dihydrobiopterin => Tetrahydrobiopterin. Tetrahydrobiopterin + NADP+ <=> 7,8-Dihydrobiopterin + NADPH + H+ (R11765, EC 1.5.1.3). Catalysed by dihydrofolate reductase: QL104_29740.
* Molybdoenzyme molybdenum cofactor => Guanylyl molybdenum cofactor. Molybdoenzyme molybdenum cofactor + GTP <=> Guanylyl molybdenum cofactor + Diphosphate (R11581, EC 2.7.7.77). Catalysed by molybdenum cofactor guanylyltransferase: mobA (QL104_19610).
* Molybdoenzyme molybdenum cofactor => Cytidylyl molybdenum cofactor. Molybdoenzyme molybdenum cofactor + CTP <=> Cytidylyl molybdenum cofactor + Diphosphate (R11582, EC 2.7.7.76). Catalysed by molybdenum cofactor cytidylyltransferase: QL104_09380.
* Chorismate => 4-Amino-4-deoxychorismate. Chorismate + L-Glutamine <=> 4-Amino-4-deoxychorismate + L-Glutamate (R01716, EC 2.6.1.85). Catalysed by para-aminobenzoate synthetase component I: pabB (QL104_09735).
* 4-Amino-4-deoxychorismate => 4-Aminobenzoate. 4-Amino-4-deoxychorismate <=> 4-Aminobenzoate + Pyruvate (R05553, EC 4.1.3.38). Catalysed by 4-amino-4-deoxychorismate lyase: pabC (QL104_09445).
* THF-polyglutamate <=> THF-polyglutamate. ATP + THF-polyglutamate(n) + L-Glutamate <=> ADP + Orthophosphate + THF-polyglutamate(n+1) (R04241, EC 6.3.2.17). Catalysed by dihydrofolate synthase / folylpolyglutamate synthase: folC.

The pathway described above: Folate biosynthesis - Pseudomonas piscis
KEGG pathway ppii00790
Class: Metabolism > Metabolism of cofactors and vitamins

Modules complete in this genome
* Tetrahydrofolate biosynthesis, GTP => THF (M00126)
* Molybdenum cofactor biosynthesis, GTP => molybdenum cofactor (M00880)
* PreQ1 biosynthesis, GTP => 7-Aminomethyl-7-deazaguanine (M00988)
